Pathway: Fatty acid degradation - Helicobacter gastrofelis
KEGG pathway hga00071
Organism: Helicobacter gastrofelis (Prokaryotes > Bacteria > Campylobacterota > Helicobacter)
Genes are placed on KEGG's reference pathway by orthology. The organism may not use every step.
Only part of this genome's gene assignments is listed here.
Class: Metabolism > Lipid metabolism

Reactions:
- 3-Oxohexanoyl-CoA <=> Butanoyl-CoA + Acetyl-CoA. Acetyl-CoA + Butanoyl-CoA <=> CoA + 3-Oxohexanoyl-CoA (R01177, EC 2.3.1.9). Catalysed by acetyl-CoA C-acetyltransferase: fadA (NHP190012_05980).
- Acetoacetyl-CoA <=> Acetyl-CoA. 2 Acetyl-CoA <=> CoA + Acetoacetyl-CoA (R00238, EC 2.3.1.9). Catalysed by acetyl-CoA C-acetyltransferase: fadA.
- Primary alcohol <=> Aldehyde. Primary alcohol + NAD+ <=> Aldehyde + NADH + H+ (R00623, EC 1.1.1.1). Catalysed by alcohol dehydrogenase, propanol-preferring: cad_3 (NHP190012_16430).
